Pathway: Lysine biosynthesis - Puribacter membranae HTMS3
KEGG pathway pmem00300
Organism: Puribacter membranae HTMS3
Derived from the reference map by orthology, which does not show that the pathway is active here.
Only part of this genome's gene assignments is listed here.
Class: Metabolism > Amino acid metabolism

Reactions:
* (2S,4S)-4-Hydroxy-2,3,4,5-tetrahydrodipicolinate => 2,3,4,5-Tetrahydrodipicolinate. 2,3,4,5-Tetrahydrodipicolinate + NAD+ + H2O <=> (2S,4S)-4-Hydroxy-2,3,4,5-tetrahydrodipicolinate + NADH + H+ (R04198, EC 1.17.1.8). Catalysed by 4-hydroxy-tetrahydrodipicolinate reductase: dapB (HTMS3_02990).
* (2S,4S)-4-Hydroxy-2,3,4,5-tetrahydrodipicolinate => 2,3,4,5-Tetrahydrodipicolinate. 2,3,4,5-Tetrahydrodipicolinate + NADP+ + H2O <=> (2S,4S)-4-Hydroxy-2,3,4,5-tetrahydrodipicolinate + NADPH + H+ (R04199, EC 1.17.1.8). Catalysed by 4-hydroxy-tetrahydrodipicolinate reductase: dapB.
* 2,3,4,5-Tetrahydrodipicolinate => N-Succinyl-2-L-amino-6-oxoheptanedioate. Succinyl-CoA + 2,3,4,5-Tetrahydrodipicolinate + H2O <=> CoA + N-Succinyl-2-L-amino-6-oxoheptanedioate (R04365, EC 2.3.1.117). Catalysed by 2,3,4,5-tetrahydropyridine-2,6-dicarboxylate N-succinyltransferase: dapD (HTMS3_18390).
